# Novobiocin biosynthesis - Thermoanaerobacterium thermosaccharolyticum DSM 571
KEGG pathway ttm00401
Organism: Thermoanaerobacterium thermosaccharolyticum DSM 571 (Prokaryotes > Bacteria > Clostridia > Thermoanaerobacterium)
Derived from the reference map by orthology, which does not show that the pathway is active here.
Class: Metabolism > Biosynthesis of other secondary metabolites

[Reactions]
- L-Tyrosine <=> 3-(4-Hydroxyphenyl)pyruvate. L-Tyrosine + 2-Oxoglutarate <=> 3-(4-Hydroxyphenyl)pyruvate + L-Glutamate (R00734, EC 2.6.1.1, 2.6.1.9). Catalysed by aspartate aminotransferase: Tthe_1380; histidinol-phosphate aminotransferase: Tthe_0561.
- Prephenate => 3-(4-Hydroxyphenyl)pyruvate. Prephenate + NAD+ <=> 3-(4-Hydroxyphenyl)pyruvate + CO2 + NADH + H+ (R01728, EC 1.3.1.12). Catalysed by prephenate dehydrogenase: Tthe_1630.

[Compounds on the reference map, across all species]
L-Tyrosine; L-Proline; Prephenate; 3-(4-Hydroxyphenyl)pyruvate; Coumermycin A1; Novobiocin; Clorobiocin; 3-Dimethylallyl-4-hydroxyphenylpyruvate; 3-Dimethylallyl-4-hydroxymandelic acid; 3-Dimethylallyl-4-hydroxybenzoate; 3-Dimethylallyl-4-hydroxybenzaldehyde; 3-Dimethylallyl-beta-hydroxy-L-tyrosyl-[pcp]; L-Tyrosyl-[pcp]; beta-Hydroxy-L-tyrosyl-[pcp]; beta-Keto-L-tyrosyl-[pcp]; 2-Hydroxy-beta-keto-L-tyrosyl-[pcp]; 3-Amino-4,7-dihydroxycoumarin; 3-Amino-4,7-dihydroxy-8-chlorocoumarin; L-Prolyl-[pcp]; Chlorobiocic acid; Novclobiocin 105; Novclobiocin 104; Novobiocic acid; Demethyldecarbamoylnovobiocin; Decarbamoylnovobiocin; 3-Methylpyrrole-2,4-dicarboxylic acid; Coumermic acid; Coumermycin D; dTDP-5-dimethyl-L-lyxose; Pyrrole-2-carbonyl-[pcp]; 8-Demethylnovobiocic acid; 5-[[(4,7-Dihydroxy-2-oxo-2H-1-benzopyran-3-yl)amino]carbonyl]-4-methyl-1H-pyrrole-3-carboxylate

[Drugs]
- Coumermycin (USAN)

[Related pathways]
- Arginine and proline metabolism; Phenylalanine, tyrosine and tryptophan biosynthesis
